# Mismatch repair - Rhodoferax aquaticus
KEGG pathway rhg03430
Organism: Rhodoferax aquaticus (Prokaryotes > Bacteria > Betaproteobacteria > Rhodoferax)
Derived from the reference map by orthology, which does not show that the pathway is active here.
Class: Genetic Information Processing > Replication and repair

Genes
mutS (EXZ61_13000): DNA mismatch repair protein MutS [K03555]
mutL (EXZ61_13905): DNA mismatch repair endonuclease MutL [K03572]
EXZ61_14950: DNA helicase II [K03657; EC 5.6.2.4]
xseA (EXZ61_07645): exodeoxyribonuclease VII large subunit [K03601; EC 3.1.11.6]
EXZ61_14425: exodeoxyribonuclease VII small subunit [K03602; EC 3.1.11.6]
EXZ61_13565: single-stranded-DNA-specific exonuclease RecJ [K07462; EC 3.1.-.-]
ssb (EXZ61_02250): single-stranded DNA-binding protein [K03111]
EXZ61_10180: DNA polymerase III subunit alpha [K02337; EC 2.7.7.7]
EXZ61_00010: DNA polymerase III subunit beta [K02338; EC 2.7.7.7]
EXZ61_12245: DNA polymerase III subunit gamma/tau [K02343; EC 2.7.7.7]
EXZ61_02730: DNA polymerase III subunit delta [K02340; EC 2.7.7.7]
EXZ61_10885: DNA polymerase III subunit delta' [K02341; EC 2.7.7.7]
EXZ61_07825: hypothetical protein [K02342; EC 2.7.7.7]
EXZ61_08305: DNA polymerase III subunit epsilon [K02342; EC 2.7.7.7]
EXZ61_10310: DNA polymerase III subunit epsilon [K02342; EC 2.7.7.7]
EXZ61_09490: DNA polymerase III subunit chi [K02339; EC 2.7.7.7]
ligA (EXZ61_10620): NAD-dependent DNA ligase LigA [K01972; EC 6.5.1.2]
EXZ61_02625: DNA adenine methylase [K06223; EC 2.1.1.72]
EXZ61_18175: DNA adenine methylase [K06223; EC 2.1.1.72]
